One subsystem of EMBL GEMs Marinifilum fragile JCM 15579, a genome-scale metabolic model of Marinifilum fragile JCM 15579: 5 reactions.
The model file names no subsystems; reactions are grouped by the subsystem or pathway that their identifiers have in BiGG, VMH, KEGG or MetaCyc, so a group may be only a fragment of its pathway.

- ATP + 9 CoA + 7 FAD + 8 H2O + 8 NAD+ + Octadecenoate (n-C18:1) → 9 Acetyl-CoA + AMP + 7 FADH2 + 8 H+ + 8 NADH + Diphosphate in the cytosol. FAO10, no gene assigned.
- ATP + 8 CoA + 6 FAD + 7 H2O + Hexadecenoate (n-C16:1) + 7 NAD+ → 8 Acetyl-CoA + AMP + 6 FADH2 + 7 H+ + 7 NADH + Diphosphate in the cytosol. FAO11, no gene assigned.
- H2O + Phosphatidylethanolamine (dihexadecanoyl, n-C16:0) → 2-Acyl-sn-glycero-3-phosphoethanolamine (n-C16:0) + H+ + Hexadecanoate (n-C16:0) in the cytosol. PLIPA1E160 (EC 3.1.1.32), no gene assigned.
- H2O + Phosphatidylethanolamine (dioctadecanoyl, n-C18:0) → 2-Acyl-sn-glycero-3-phosphoethanolamine (n-C18:0) + H+ + Octadecanoate (n-C18:0) in the cytosol. PLIPA1E180 (EC 3.1.1.32), no gene assigned.
- ATP + 9 CoA + 8 FAD + 8 H2O + 8 NAD+ + Octadecanoate (n-C18:0) → 9 Acetyl-CoA + AMP + 8 FADH2 + 8 H+ + 8 NADH + Diphosphate in the cytosol. Fatty acid oxidation (octadecanoate), no gene assigned.

Subsystem: Fatty Acid Metabolism